Organism: Tripterygium wilfordii
Source: MapMan bin assignment (PLAZA 5.0)

Regulatory protein (2):
TWI60G0810, TWI15G0549

Tethering factor (1):
TWI36G0141

Regulatory protein (3):
TWI09G0261, TWI09G1043, TWI74G0921

Regulatory ATPase (1):
TWI38G0591

Regulatory protein (3):
TWI36G1150, TWI73G0725, TWI36G0453

MapMan bin: Vesicle trafficking > post-Golgi trafficking > target membrane fusion > regulation
Identifier: 22.3.5.2
Parent bin: Vesicle trafficking > post-Golgi trafficking > target membrane fusion
Child terms with annotated genes: Vesicle trafficking > post-Golgi trafficking > target membrane fusion > regulation > regulatory protein (VPS45) (2); Vesicle trafficking > post-Golgi trafficking > target membrane fusion > regulation > tethering factor (TNO1) (1); Vesicle trafficking > post-Golgi trafficking > target membrane fusion > regulation > regulatory protein (TMS) (3); Vesicle trafficking > post-Golgi trafficking > target membrane fusion > regulation > regulatory ATPase (NSF/SEC18) (1); Vesicle trafficking > post-Golgi trafficking > target membrane fusion > regulation > regulatory protein (alpha-SNAP/SEC17) (3)
